Organism: Cupriavidus plantarum. Proteins placed by automatic annotation (unreviewed entries).

Sub-pathway: L-alanine and anthranilate from L-kynurenine
Step 1 of 1: kynureninase (EC 3.7.1.3). Genes: kynU (C7419_1012121, A0A316F3Y9)
  L-kynurenine + H2O = anthranilate + L-alanine + H(+) [RHEA:16813]
  3-hydroxy-L-kynurenine + H2O = 3-hydroxyanthranilate + L-alanine + H(+) [RHEA:25143]

Pathway: L-kynurenine degradation (amino-acid degradation) in Cupriavidus plantarum.
